Protein modification > phosphorylation > protein kinase (ULK)
Fragaria vesca, MapMan bin assignment (PLAZA 5.0)

Identifier: 18.4.17
Parent bin: Protein modification > phosphorylation

Genes assigned to this bin (6):
FvH4_4g17050 FvH4_5g14110 FvH4_6g12940 FvH4_7g17860 FvH4_7g33641 FvH4_7g33760
